# RNA biosynthesis > transcriptional regulation (part 2 of 2)

Organism: Acer truncatum
Source: MapMan bin assignment (PLAZA 5.0)

RNA biosynthesis > transcriptional regulation > Homeobox  transcription factor superfamily, continued:
Atru.chr13.454, Atru.chr13.729, Atru.chr13.899, Atru.chr2.198, Atru.chr2.2392, Atru.chr2.3245, Atru.chr2.3246, Atru.chr2.3336, Atru.chr3.1081, Atru.chr3.1305, Atru.chr3.131, Atru.chr3.1343, Atru.chr3.1448, Atru.chr3.2780, Atru.chr3.3111, Atru.chr3.3590, Atru.chr3.3617, Atru.chr3.3620, Atru.chr3.3773, Atru.chr3.3856, Atru.chr3.490, Atru.chr3.530, Atru.chr3.588, Atru.chr3.797, Atru.chr4.2013,
Atru.chr5.1232, Atru.chr5.1297, Atru.chr5.162, Atru.chr5.2440, Atru.chr5.3087, Atru.chr5.420, Atru.chr5.741, Atru.chr6.1513, Atru.chr6.212, Atru.chr6.2193, Atru.chr6.2926, Atru.chr6.3166, Atru.chr6.3240, Atru.chr7.1043, Atru.chr7.2078, Atru.chr7.2280, Atru.chr7.2389, Atru.chr7.2500, Atru.chr7.260, Atru.chr7.756, Atru.chr7.777, Atru.chr7.894, Atru.chr8.1134, Atru.chr8.125, Atru.chr8.1350,
Atru.chr8.154, Atru.chr8.156, Atru.chr8.1672, Atru.chr8.2082, Atru.chr9.1261, Atru.chr9.129, Atru.chr9.1508, Atru.chr9.1571, Atru.chr9.1572, Atru.chr9.1587, Atru.chr9.161, Atru.chr9.1742, Atru.chr9.2144, Atru.chr9.2320, Atru.chr9.2512

RNA biosynthesis > transcriptional regulation > transcription factor (bHLH) (142):
Atru.chr4.837 Atru.chr3.1271 Atru.chr5.966 Atru.chr13.418 Atru.chr6.2650 Atru.chr9.602 Atru.chr9.2450 Atru.chr13.819 Atru.chr10.2107 Atru.chr9.2282 Atru.chr11.2636 Atru.chr11.1083 Atru.chr9.845 Atru.chr6.1707 Atru.chr2.3194 Atru.chr9.2269 Atru.chr13.877 Atru.chr6.1903 Atru.chr1.1450 Atru.chr1.941 Atru.chr1.3415 Atru.chr3.1263 Atru.chr5.1558 Atru.chr13.1048 Atru.chr8.2287
Atru.chr1.248 Atru.chr3.1104 Atru.chr11.1829 Atru.chr3.1103 Atru.chr3.2847 Atru.chr3.1262 Atru.chr3.1333 Atru.chr2.351 Atru.chr9.1871 Atru.chr1.586 Atru.chr5.222 Atru.chr2.820 Atru.chr5.1624 Atru.chr6.2608 Atru.chr5.850 Atru.chr2.3082 Atru.chr10.1342 Atru.chr13.710 Atru.chr10.2087 Atru.chr7.491 Atru.chr13.723 Atru.chr1.1691 Atru.chr5.775 Atru.chr11.2041 Atru.chr7.953
Atru.chr3.313 Atru.chr6.1463 Atru.chr12.1522 Atru.chr10.2084 Atru.chr6.2808 Atru.chr6.1414 Atru.chr3.1112 Atru.chr6.2093 Atru.chr4.1418 Atru.chr6.1657 Atru.chr7.1612 Atru.chr3.1330 Atru.chr10.2094 Atru.chr13.2355 Atru.chr6.3119 Atru.chr10.1115 Atru.chr3.3520 Atru.chr4.2233 Atru.chr11.1360 Atru.chr1.1007 Atru.chr8.132 Atru.chr2.3184 Atru.chr12.93 Atru.chr3.1117 Atru.chr5.3033
Atru.chr5.3226 Atru.chr6.1895 Atru.chr7.847 Atru.chr1.3598 Atru.chr11.2024 Atru.chr1.588 Atru.chr3.3518 Atru.chr4.1713 Atru.chr6.2982 Atru.chr7.84 Atru.chr7.482 Atru.chr1.946 Atru.chr4.2092 Atru.chr1.585 Atru.chr1.975 Atru.chr9.2286 Atru.chr1.1835 Atru.chr6.2333 Atru.chr10.2109 Atru.chr9.2362 Atru.chr3.599 Atru.chr11.1524 Atru.chr3.1165 Atru.chr12.829 Atru.chr5.489
Atru.chr3.1108 Atru.chr11.1890 Atru.chr3.1118 Atru.chr1.3693 Atru.chr5.681 Atru.chr8.7 Atru.chr3.2555 Atru.chr4.3044 Atru.chr9.2183 Atru.chr3.1771 Atru.chr11.137 Atru.chr7.1381 Atru.chr5.745 Atru.chr3.803 Atru.chr7.1778 Atru.chr11.1550 Atru.chr6.2013 Atru.chr10.1678_Atru.chr10.1679 Atru.chr6.3543 Atru.chr3.1107 Atru.chr13.721 Atru.chr1.1451 Atru.chr1.1403 Atru.chr13.940 Atru.chr5.1424
Atru.chr4.2565 Atru.chr6.3130 Atru.chr3.1681 Atru.chr4.2765 Atru.chr8.617 Atru.chr13.1022 Atru.chr5.3376 Atru.chr5.1930 Atru.chr6.1228 Atru.chr13.1109 Atru.chr3.3512 Atru.chr3.304 Atru.chr5.2366 Atru.chr3.1146 Atru.chr8.2368 Atru.chr5.2473 Atru.chr2.3123

RNA biosynthesis > transcriptional regulation > transcription factor (S1Fa) (1):
- Atru.chr8.1893

RNA biosynthesis > transcriptional regulation > transcription factor (BBR/BPC) (5):
- Atru.chr6.1570
- Atru.chr13.337
- Atru.chr5.3160
- Atru.chr11.999
- Atru.chr5.3172

RNA biosynthesis > transcriptional regulation > transcription factor (BSD) (10):
- Atru.chr11.1556
- Atru.chr13.859
- Atru.chr3.1048
- Atru.chr3.1049
- Atru.chr4.2691
- Atru.chr5.1343
- Atru.chr5.1344
- Atru.chr5.2112
- Atru.chr7.1954
- Atru.chr9.600

RNA biosynthesis > transcriptional regulation > transcription factor (VOZ) (2):
Atru.chr10.1769, Atru.chr6.2846

RNA biosynthesis > transcriptional regulation > transcription factor (OFP) (14):
Atru.chr1.2520, Atru.chr1.3272, Atru.chr10.1530, Atru.chr12.1059, Atru.chr3.3144, Atru.chr3.3149, Atru.chr3.3150, Atru.chr3.549, Atru.chr4.2457, Atru.chr5.1466, Atru.chr7.1353, Atru.chr7.2304, Atru.chr8.1398, Atru.chr8.1399

RNA biosynthesis > transcriptional regulation > phosphatase-type transcription factor (DBP) (6):
Atru.chr3.116, Atru.chr7.268, Atru.chr7.2347, Atru.chr4.3080, Atru.chr5.917, Atru.chr13.100

RNA biosynthesis > transcriptional regulation > transcription factor (BZR) (8):
Atru.BG.66.p, Atru.chr10.1527, Atru.chr10.873, Atru.chr13.536, Atru.chr2.2045, Atru.chr3.516, Atru.chr6.2142, Atru.chr8.2327

RNA biosynthesis > transcriptional regulation > transcription factor (LFY) (1):
- Atru.chr6.1926

RNA biosynthesis > transcriptional regulation > transcription factor (LIM) (6):
- Atru.chr12.263
- Atru.chr13.838
- Atru.chr5.2333
- Atru.chr5.485
- Atru.chr9.2253
- Atru.chr9.2418

RNA biosynthesis > transcriptional regulation > bZIP  transcription factor superfamily (66):
Atru.chr1.1279, Atru.chr1.1410, Atru.chr1.1437, Atru.chr1.2502, Atru.chr1.3765, Atru.chr10.1647, Atru.chr10.1648, Atru.chr10.874, Atru.chr11.1327, Atru.chr11.1506, Atru.chr11.2555, Atru.chr12.1073, Atru.chr12.1118, Atru.chr12.1278, Atru.chr12.1288, Atru.chr12.175, Atru.chr13.1297, Atru.chr13.1298, Atru.chr13.2097, Atru.chr13.2195, Atru.chr13.244, Atru.chr13.34, Atru.chr13.413, Atru.chr13.414, Atru.chr13.703,
Atru.chr13.865, Atru.chr2.2120, Atru.chr2.2340, Atru.chr2.814, Atru.chr3.1056, Atru.chr3.2926, Atru.chr3.3257, Atru.chr3.3266, Atru.chr3.3275, Atru.chr3.534, Atru.chr3.664, Atru.chr3.709, Atru.chr3.87, Atru.chr3.881, Atru.chr4.1104, Atru.chr4.1259, Atru.chr4.3026, Atru.chr4.315, Atru.chr4.3191, Atru.chr5.1001, Atru.chr5.1555, Atru.chr5.2689, Atru.chr5.3067, Atru.chr5.3161, Atru.chr5.3173,
Atru.chr5.3317, Atru.chr5.613, Atru.chr6.1535, Atru.chr6.1988, Atru.chr6.2523, Atru.chr6.2838, Atru.chr6.697, Atru.chr6.996, Atru.chr7.2391, Atru.chr7.2679, Atru.chr8.1552, Atru.chr8.1592, Atru.chr8.2263, Atru.chr8.2294, Atru.chr8.701, Atru.chr9.638

RNA biosynthesis > transcriptional regulation > transcription factor (HRT) (3):
- Atru.chr7.1555
- Atru.chr7.1554
- Atru.chr7.1561

RNA biosynthesis > transcriptional regulation > transcription factor (PLATZ) (9):
- Atru.chr8.1706
- Atru.chr5.266
- Atru.chr10.415
- Atru.chr13.24
- Atru.chr6.1682
- Atru.chr7.281
- Atru.chr11.809
- Atru.chr3.3494
- Atru.chr12.1924

RNA biosynthesis > transcriptional regulation > transcription factor (ULT) (2):
- Atru.chr2.2835
- Atru.chr6.3050

RNA biosynthesis > transcriptional regulation > transcription factor (TIFY) (7):
- Atru.chr1.4071
- Atru.chr10.1192
- Atru.chr11.2411
- Atru.chr11.511
- Atru.chr7.1808
- Atru.chr7.2334
- Atru.chr9.1665

RNA biosynthesis > transcriptional regulation > transcription factor (FRS/FRF) (143):
Atru.chr1.1247 Atru.chr1.1263 Atru.chr1.1264 Atru.chr1.1265 Atru.chr1.135 Atru.chr1.136 Atru.chr1.1454 Atru.chr1.1740 Atru.chr1.1796 Atru.chr1.2070 Atru.chr1.2309 Atru.chr1.2310 Atru.chr1.249 Atru.chr1.250 Atru.chr1.2535 Atru.chr1.2884 Atru.chr1.3258 Atru.chr1.809 Atru.chr10.181 Atru.chr10.182 Atru.chr10.425 Atru.chr10.435 Atru.chr11.1014 Atru.chr11.1098 Atru.chr11.1099
Atru.chr11.1110 Atru.chr11.1314 Atru.chr11.19 Atru.chr11.22 Atru.chr11.2219 Atru.chr11.228 Atru.chr11.229 Atru.chr11.569 Atru.chr11.570 Atru.chr11.656 Atru.chr11.859 Atru.chr12.1141 Atru.chr12.1188 Atru.chr12.1212 Atru.chr12.1477 Atru.chr12.1768 Atru.chr13.1504 Atru.chr13.1929 Atru.chr13.2492 Atru.chr13.2639 Atru.chr13.2640 Atru.chr13.36 Atru.chr2.2016 Atru.chr2.2248 Atru.chr2.270
Atru.chr2.2773 Atru.chr2.3305 Atru.chr2.576 Atru.chr3.110 Atru.chr3.1377 Atru.chr3.1378 Atru.chr3.1745 Atru.chr3.1746 Atru.chr3.19 Atru.chr3.2034 Atru.chr3.2441 Atru.chr3.2561 Atru.chr3.2575 Atru.chr3.2698 Atru.chr3.2903 Atru.chr3.3011 Atru.chr3.3093 Atru.chr3.3094 Atru.chr3.3230 Atru.chr3.3231 Atru.chr3.3235 Atru.chr3.3830 Atru.chr3.3831 Atru.chr3.4237 Atru.chr3.89
Atru.chr4.1169 Atru.chr4.1170 Atru.chr4.1190 Atru.chr4.1192 Atru.chr4.1194 Atru.chr4.1197 Atru.chr4.1199 Atru.chr4.1222 Atru.chr4.1231 Atru.chr4.1492 Atru.chr4.215 Atru.chr4.216 Atru.chr4.2343 Atru.chr4.2354 Atru.chr4.254 Atru.chr4.2676 Atru.chr4.2684 Atru.chr4.2953 Atru.chr4.2954 Atru.chr4.298 Atru.chr4.632 Atru.chr4.640 Atru.chr4.890 Atru.chr5.1056 Atru.chr5.1057
Atru.chr5.1513 Atru.chr5.1894 Atru.chr5.2454 Atru.chr5.2802 Atru.chr5.3588 Atru.chr5.3589 Atru.chr5.514 Atru.chr6.1102 Atru.chr6.1103 Atru.chr6.1117 Atru.chr6.1396 Atru.chr6.1867 Atru.chr6.1868 Atru.chr6.3385 Atru.chr6.3386 Atru.chr6.3529 Atru.chr6.353 Atru.chr6.3530 Atru.chr6.3531 Atru.chr7.1229 Atru.chr7.126 Atru.chr7.1320 Atru.chr7.2005 Atru.chr7.2455 Atru.chr7.2681
Atru.chr7.367 Atru.chr7.70 Atru.chr7.967 Atru.chr8.1000 Atru.chr8.1689 Atru.chr8.2 Atru.chr8.3 Atru.chr8.388 Atru.chr8.405 Atru.chr8.434 Atru.chr8.674 Atru.chr8.995 Atru.chr8.997 Atru.chr9.622 Atru.chr9.771 Atru.chr9.772 Atru.ctg1152.5 Atru.ctg1152.6

RNA biosynthesis > transcriptional regulation > transcription factor (SRS) (5):
- Atru.chr3.746
- Atru.chr3.2765
- Atru.chr5.3106
- Atru.chr12.1332
- Atru.chr13.368

RNA biosynthesis > transcriptional regulation > transcription factor (SAP) (1):
Atru.chr6.3377

RNA biosynthesis > transcriptional regulation > transcription factor (HUA2) (2):
Atru.chr11.1124, Atru.chr5.1366

RNA biosynthesis > transcriptional regulation > transcription factor (DPB3) (2):
Atru.chr11.2314, Atru.chr3.3663

RNA biosynthesis > transcriptional regulation > NF-Y transcription factor complex (21):
Atru.chr1.3899 Atru.chr9.2206 Atru.chr2.3691 Atru.chr2.3684 Atru.chr2.2342 Atru.chr3.2710 Atru.chr6.1801 Atru.chr1.1054 Atru.chr11.2622 Atru.chr1.2259 Atru.chr1.92 Atru.chr4.371 Atru.chr2.460 Atru.chr4.862 Atru.chr8.1326 Atru.chr10.852 Atru.chr2.358 Atru.chr7.1659 Atru.chr4.2809 Atru.chr6.3397 Atru.chr5.1227

RNA biosynthesis > transcriptional regulation > B3  transcription factor superfamily (55):
Atru.chr1.2165 Atru.chr1.3164 Atru.chr1.3165 Atru.chr1.393 Atru.chr1.395 Atru.chr10.1070 Atru.chr10.1774 Atru.chr10.1847 Atru.chr10.1999 Atru.chr10.2294 Atru.chr11.1347 Atru.chr11.2426 Atru.chr11.2517 Atru.chr12.762 Atru.chr12.786 Atru.chr13.1308 Atru.chr13.323 Atru.chr13.324 Atru.chr13.592 Atru.chr13.654 Atru.chr3.2654 Atru.chr3.2660 Atru.chr3.346 Atru.chr3.3613 Atru.chr3.3675
Atru.chr5.1281 Atru.chr5.1940 Atru.chr5.2734 Atru.chr5.2735 Atru.chr5.2737 Atru.chr5.2739 Atru.chr5.2832 Atru.chr5.2847 Atru.chr5.2850 Atru.chr5.2852 Atru.chr5.2853 Atru.chr5.684 Atru.chr5.794 Atru.chr6.1904 Atru.chr6.243 Atru.chr6.244 Atru.chr6.2635 Atru.chr6.2751 Atru.chr6.276 Atru.chr6.999 Atru.chr7.1748 Atru.chr7.86 Atru.chr7.964 Atru.chr8.120 Atru.chr8.1434
Atru.chr8.1864 Atru.chr8.795 Atru.chr8.840 Atru.chr9.1834 Atru.chr9.1935

RNA biosynthesis > transcriptional regulation > GRF-GIF transcription factor complex (14):
- Atru.chr1.3939
- Atru.chr12.1872
- Atru.chr12.2368
- Atru.chr12.2371
- Atru.chr13.871
- Atru.chr2.881
- Atru.chr3.1058
- Atru.chr5.330
- Atru.chr5.747
- Atru.chr6.1499
- Atru.chr7.1694
- Atru.chr8.1613
- Atru.chr9.1484
- Atru.chr9.1853

RNA biosynthesis > transcriptional regulation > transcriptional repression (27):
Atru.chr1.2850, Atru.chr1.514, Atru.chr10.1733, Atru.chr11.1621, Atru.chr12.1983, Atru.chr12.35, Atru.chr13.1668, Atru.chr2.114, Atru.chr2.2260, Atru.chr2.2941, Atru.chr4.1725, Atru.chr4.2372, Atru.chr4.2396, Atru.chr4.2924, Atru.chr4.2925, Atru.chr5.1514, Atru.chr6.2836, Atru.chr7.1113, Atru.chr7.1120, Atru.chr7.1275, Atru.chr7.1390, Atru.chr7.1422, Atru.chr7.2343, Atru.chr7.2430, Atru.chr7.2479,
Atru.chr8.426, Atru.chr9.1637

RNA biosynthesis > transcriptional regulation > transcriptional co-activator (BET/GTE) (10):
Atru.chr6.2822 Atru.chr10.202 Atru.chr3.1149 Atru.chr6.1357 Atru.chr9.1024 Atru.chr12.707 Atru.chr6.2499 Atru.chr12.718 Atru.chr2.2246 Atru.chr10.1457

RNA biosynthesis > transcriptional regulation > transcriptional co-activator (P15) (3):
Atru.chr4.998, Atru.chr5.680, Atru.chr9.1927

RNA biosynthesis > transcriptional regulation > transcriptional co-regulator (Pirin) (2):
Atru.chr2.3602, Atru.chr3.1679

RNA biosynthesis > transcriptional regulation > NIN-like  transcription factor superfamily (7):
Atru.chr13.128, Atru.chr4.1337_Atru.chr4.1338, Atru.chr4.1891, Atru.chr5.3547, Atru.chr6.2068_Atru.chr6.2069, Atru.chr7.1871, Atru.chr9.1944

RNA biosynthesis > transcriptional regulation > AP2/ERF  transcription factor superfamily (111):
- Atru.chr8.1624
- Atru.chr10.1749
- Atru.chr12.109
- Atru.chr4.2086
- Atru.chr1.918
- Atru.chr3.283
- Atru.chr2.898
- Atru.chr13.1231
- Atru.chr1.1115
- Atru.chr5.142
- Atru.chr7.1146
- Atru.chr7.603
- Atru.chr1.920
- Atru.chr2.2326
- Atru.chr11.1717
- Atru.chr5.143
- Atru.chr12.1451
- Atru.chr2.3524
- Atru.chr4.2790
- Atru.chr5.139
- Atru.chr3.1234
- Atru.chr8.2330
- Atru.chr1.532
- Atru.chr5.1089
- Atru.chr6.1604
- Atru.chr13.2433
- Atru.chr6.1900
- Atru.chr4.691
- Atru.chr12.1674
- Atru.chr10.1810
- Atru.chr6.2716
- Atru.chr12.1416
- Atru.chr6.2697
- Atru.chr5.683
- Atru.chr6.3268
- Atru.chr8.2547
- Atru.chr1.847
- Atru.chr13.875
- Atru.chr10.1750
- Atru.chr9.2058
- Atru.chr12.625
- Atru.chr9.1932
- Atru.chr6.2945
- Atru.chr7.1817
- Atru.chr2.1128
- Atru.chr4.2915
- Atru.chr6.3013
- Atru.chr5.141
- Atru.chr5.1659
- Atru.chr3.280
- Atru.chr12.1450
- Atru.chr9.1249
- Atru.chr7.1745
- Atru.chr7.2092
- Atru.chr1.1042
- Atru.chr2.1130
- Atru.chr1.3472
- Atru.chr2.1230
- Atru.chr1.531
- Atru.chr8.1901
- Atru.chr5.187
- Atru.chr7.2106
- Atru.chr3.3739
- Atru.chr1.280
- Atru.chr3.2076
- Atru.chr3.542
- Atru.chr9.2009
- Atru.chr7.2513
- Atru.chr1.2813
- Atru.chr5.1658
- Atru.chr2.2281
- Atru.chr3.1064
- Atru.chr12.90
- Atru.chr12.1142
- Atru.chr9.1541
- Atru.chr8.1900
- Atru.chr4.2083
- Atru.chr10.2389
- Atru.chr1.919
- Atru.chr6.1918
- Atru.chr5.618
- Atru.chr8.840
- Atru.chr4.1701
- Atru.chr8.330
- Atru.chr11.1902
- Atru.chr10.1812
- Atru.chr7.1746
- Atru.chr4.125
- Atru.chr13.2060
- Atru.chr3.2583
- Atru.chr5.2701
- Atru.chr4.2085
- Atru.chr1.3941
- Atru.chr6.1427
- Atru.chr13.731
- Atru.chr11.1347
- Atru.chr5.407
- Atru.chr13.2440
- Atru.chr11.1270
- Atru.chr10.2341
- Atru.chr5.1663
- Atru.chr9.1825
- Atru.chr7.2419
- Atru.chr7.86
- Atru.chr3.289
- Atru.chr13.381
- Atru.chr8.1902
- Atru.chr7.1432
- Atru.chr13.2434
- Atru.chr7.377
- Atru.chr1.4117

RNA biosynthesis > transcriptional regulation > AHL transcription factor superfamily (24):
Atru.chr1.634, Atru.chr12.392, Atru.chr12.400, Atru.chr13.1028, Atru.chr13.43, Atru.chr13.61, Atru.chr2.888, Atru.chr2.891, Atru.chr3.2755, Atru.chr3.56, Atru.chr4.2142, Atru.chr4.245, Atru.chr5.314, Atru.chr5.323, Atru.chr5.3585, Atru.chr5.470, Atru.chr5.6, Atru.chr6.1732, Atru.chr6.1735, Atru.chr8.1659, Atru.chr9.1461, Atru.chr9.1469, Atru.chr9.2238, Atru.chr9.2248

RNA biosynthesis > transcriptional regulation > transcription factor (TCX/CPP) (8):
- Atru.chr1.3107
- Atru.chr1.3344
- Atru.chr2.777
- Atru.chr4.2387
- Atru.chr4.2410
- Atru.chr7.1370
- Atru.chr7.2141
- Atru.chr7.2383

Identifier: 15.5
Parent bin: RNA biosynthesis
Child terms with annotated genes: RNA biosynthesis > transcriptional regulation > C2C2 transcription factor superfamily (70); RNA biosynthesis > transcriptional regulation > transcription factor (E2F) (5); RNA biosynthesis > transcriptional regulation > transcription factor (EIL) (4); RNA biosynthesis > transcriptional regulation > transcription factor (GRAS) (44); RNA biosynthesis > transcriptional regulation > transcription factor (HSF) (22); RNA biosynthesis > transcriptional regulation > transcription factor (MADS/AGL) (81); RNA biosynthesis > transcriptional regulation > transcription factor (C2H2-ZF) (83); RNA biosynthesis > transcriptional regulation > transcription factor (C3H-ZF) (43); RNA biosynthesis > transcriptional regulation > transcription factor (NAC) (92); RNA biosynthesis > transcriptional regulation > transcription factor (SBP) (15); RNA biosynthesis > transcriptional regulation > transcription factor (TCP) (21); RNA biosynthesis > transcriptional regulation > MYB  transcription factor superfamily (179); RNA biosynthesis > transcriptional regulation > transcription factor (Trihelix) (23); RNA biosynthesis > transcriptional regulation > transcription factor (TUB) (6); RNA biosynthesis > transcriptional regulation > WRKY transcription factor activity (60); RNA biosynthesis > transcriptional regulation > transcription factor (ARR-B) (8); RNA biosynthesis > transcriptional regulation > transcription factor (AS2/LOB) (39); RNA biosynthesis > transcriptional regulation > transcription factor (ARID) (5); RNA biosynthesis > transcriptional regulation > transcription factor (CAMTA) (5); RNA biosynthesis > transcriptional regulation > transcription factor (ELF3) (2); RNA biosynthesis > transcriptional regulation > transcription factor (GeBP) (2); RNA biosynthesis > transcriptional regulation > transcription factor (PHD) (7); RNA biosynthesis > transcriptional regulation > Homeobox  transcription factor superfamily (90); RNA biosynthesis > transcriptional regulation > transcription factor (bHLH) (142); RNA biosynthesis > transcriptional regulation > transcription factor (S1Fa) (1); RNA biosynthesis > transcriptional regulation > transcription factor (BBR/BPC) (5); RNA biosynthesis > transcriptional regulation > transcription factor (BSD) (10); RNA biosynthesis > transcriptional regulation > transcription factor (VOZ) (2); RNA biosynthesis > transcriptional regulation > transcription factor (OFP) (14); RNA biosynthesis > transcriptional regulation > phosphatase-type transcription factor (DBP) (6); RNA biosynthesis > transcriptional regulation > transcription factor (BZR) (8); RNA biosynthesis > transcriptional regulation > transcription factor (LFY) (1); RNA biosynthesis > transcriptional regulation > transcription factor (LIM) (6); RNA biosynthesis > transcriptional regulation > bZIP  transcription factor superfamily (66); RNA biosynthesis > transcriptional regulation > transcription factor (HRT) (3); RNA biosynthesis > transcriptional regulation > transcription factor (PLATZ) (9); RNA biosynthesis > transcriptional regulation > transcription factor (ULT) (2); RNA biosynthesis > transcriptional regulation > transcription factor (TIFY) (7); RNA biosynthesis > transcriptional regulation > transcription factor (FRS/FRF) (143); RNA biosynthesis > transcriptional regulation > transcription factor (SRS) (5); RNA biosynthesis > transcriptional regulation > transcription factor (SAP) (1); RNA biosynthesis > transcriptional regulation > transcription factor (HUA2) (2); RNA biosynthesis > transcriptional regulation > transcription factor (DPB3) (2); RNA biosynthesis > transcriptional regulation > NF-Y transcription factor complex (21); RNA biosynthesis > transcriptional regulation > B3  transcription factor superfamily (55); RNA biosynthesis > transcriptional regulation > GRF-GIF transcription factor complex (14); RNA biosynthesis > transcriptional regulation > transcriptional repression (27); RNA biosynthesis > transcriptional regulation > transcriptional co-activator (BET/GTE) (10); RNA biosynthesis > transcriptional regulation > transcriptional co-activator (P15) (3); RNA biosynthesis > transcriptional regulation > transcriptional co-regulator (Pirin) (2); RNA biosynthesis > transcriptional regulation > NIN-like  transcription factor superfamily (7); RNA biosynthesis > transcriptional regulation > AP2/ERF  transcription factor superfamily (111); RNA biosynthesis > transcriptional regulation > AHL transcription factor superfamily (24); RNA biosynthesis > transcriptional regulation > transcription factor (TCX/CPP) (8)
